# Ubiquinone and other terpenoid-quinone biosynthesis - Pontimicrobium sp. SW4
KEGG pathway pons00130
Organism: Pontimicrobium sp. SW4 (Prokaryotes > Bacteria > Bacteroidota > Pontimicrobium)
The steps and any description are KEGG's general ones. This genome's genes are matched to them by orthology.
Only part of this genome's gene assignments is listed here.
Class: Metabolism > Metabolism of cofactors and vitamins

## Reactions
* 2-Succinylbenzoyl-CoA <=> 1,4-Dihydroxy-2-naphthoyl-CoA. 2-Succinylbenzoyl-CoA <=> 1,4-Dihydroxy-2-naphthoyl-CoA + H2O (R07263, EC 4.1.3.36). Catalysed by naphthoate synthase: ABGB03_06270.
